Organism: Monopterus albus. Proteins placed by automatic annotation (unreviewed entries).

Member: trimethyllysine dioxygenase (EC 1.14.11.8). Genes: ENSMALG00000015307.1 (A0A3Q3QX07)
  N(6),N(6),N(6)-trimethyl-L-lysine + 2-oxoglutarate + O2 = (3S)-3-hydroxy-N(6),N(6),N(6)-trimethyl-L-lysine + succinate + CO2 [RHEA:14181]
Member: gamma-butyrobetaine dioxygenase (EC 1.14.11.1). Genes: ENSMALG00000014414.1 (A0A3Q3QUV4)
  4-(trimethylamino)butanoate + 2-oxoglutarate + O2 = carnitine + succinate + CO2 [RHEA:24028]

Pathway: carnitine biosynthesis (amine and polyamine biosynthesis) in Monopterus albus.
